Tetrahydrofolate interconversion in Lomentospora prolificans

Class: One-carbon metabolism. Proteins placed by automatic annotation (unreviewed entries).

Member: glycine hydroxymethyltransferase (EC 2.1.2.1). Genes: jhhlp_006967 (A0A2N3N1C8), jhhlp_006033 (A0A2N3N4R8), jhhlp_002997 (A0A2N3NFI3)
  (6R)-5,10-methylene-5,6,7,8-tetrahydrofolate + glycine + H2O = (6S)-5,6,7,8-tetrahydrofolate + L-serine [RHEA:15481]
Other members. Genes: jhhlp_006104 (A0A2N3N4Y6), jhhlp_003604 (A0A2N3N982), jhhlp_002574 (A0A2N3NEJ6)
